A KEGG organism pathway
Organism: Robertmurraya phoenicis (Prokaryotes > Bacteria > Bacilli > Robertmurraya)
Projected from a reference pathway through KEGG orthologs, so not all of it need apply to this organism.
Only part of this genome's gene assignments is listed here.

Genes
  rpoB (AA0X71_23895): DNA-directed RNA polymerase subunit beta [K03043; EC 2.7.7.6]
  rpoC (AA0X71_23890): DNA-directed RNA polymerase subunit beta' [K03046; EC 2.7.7.6]

Name of this pathway: RNA polymerase - Robertmurraya phoenicis
KEGG pathway rpho03020
Class: Genetic Information Processing > Transcription
